Biotin biosynthesis in Billgrantia endophytica

Class: Cofactor biosynthesis. Proteins placed by automatic annotation (unreviewed entries).

Sub-pathway: 7,8-diaminononanoate from 8-amino-7-oxononanoate (SAM route)
Step 1 of 1: adenosylmethionine--8-amino-7-oxononanoate transaminase (EC 2.6.1.62). Genes: bioA (C1H69_04170, A0A2N7U8Z6)
  (8S)-8-amino-7-oxononanoate + S-adenosyl-L-methionine = S-adenosyl-4-methylsulfanyl-2-oxobutanoate + (7R,8S)-7,8-diammoniononanoate [RHEA:16861]

Sub-pathway: biotin from 7,8-diaminononanoate
Step 1 of 2: dethiobiotin synthase (EC 6.3.3.3). Genes: bioD (C1H69_04180, A0A2N7U8Z1)
  (7R,8S)-7,8-diammoniononanoate + CO2 + ATP = (4R,5S)-dethiobiotin + ADP + phosphate + 3 H(+) [RHEA:15805]
Step 2 of 2: biotin synthase (EC 2.8.1.6). Genes: bioB (C1H69_04200, A0A2N7U903)
  (4R,5S)-dethiobiotin + (sulfur carrier)-SH + 2 reduced [2Fe-2S]-[ferredoxin] + 2 S-adenosyl-L-methionine = (sulfur carrier)-H + biotin + 2 5'-deoxyadenosine + 2 L-methionine + 2 oxidized [2Fe-2S]-[ferredoxin] [RHEA:22060]

Not placed at a step:
Member: 8-amino-7-oxononanoate synthase (EC 2.3.1.47). Genes: bioF (C1H69_04195, A0A2N7U907)
  6-carboxyhexanoyl-[ACP] + L-alanine + H(+) = (8S)-8-amino-7-oxononanoate + holo-[ACP] + CO2 [RHEA:42288]
